Target: A6J957
Organism: Rattus norvegicus (translated from human by orthology)
Evidence: text mining, prediction, high-throughput screens or automatic expansion of pathway diagrams; not curated as such by hand
Identifier: A6J957

Text-mined or predicted regulation:
1. A0A3B0IT73 acts on A6J957 [REACH, Sparser; PMID 21430087]
2. A6J4J4 acts on A6J957 [NetworKIN; PMID 17570479]
3. A6JAE1 acts on A6J957 [REACH; PMID 27411590]
4. A6JJR8 acts on A6J957 [NetworKIN; PMID 17570479]
5. Arid4b acts on A6J957 [Sparser; PMID 27843095]
6. Duox1 acts on A6J957 [Sparser; PMID 28659738]
7. Gsk3b acts on A6J957 [NetworKIN; PMID 17570479]
8. Med12 acts on A6J957 [Sparser; PMID 29688805]
9. Prkdc acts on A6J957 [NetworKIN; PMID 17570479]
10. Pth (Parathyroid hormone) acts on A6J957 [REACH; PMID 26724218]
11. Rps6ka3 acts on A6J957 [NetworKIN; PMID 17570479]
12. Crem induces transcription of A6J957 [ExTRI; PMID 10092610]
13. Id2 (DNA-binding protein inhibitor ID-2) induces transcription of A6J957 [ExTRI; PMID 16234270]
14. Nr1h3 induces transcription of A6J957 [ExTRI; PMID 21030586]
15. Nr5a1 (Steroidogenic factor 1) induces transcription of A6J957 [ExTRI; PMID 21081692]
16. Rxra induces transcription of A6J957 [GEREDB; PMID 17134676]
17. Srebf1 (Sterol regulatory element-binding protein 1) induces transcription of A6J957 [GEREDB; PMID 16234270]
18. Transcription factors without a cited paper, each regulates transcription of A6J957: A0A0G2JSI8, Ppara, Sp3, Usf2 [RegNetwork, TRED, DoRothEA confidence D]; A0A8I5ZMQ8 [ENCODE-proximal, PAZAR, DoRothEA confidence D]; A6IHU9, Esr1, Hnf4a, Tfap2c [PAZAR, DoRothEA confidence D]; Irf3, Sox9 [ReMap, DoRothEA confidence D]